Pathway: Biosynthesis of siderophore group nonribosomal peptides - Chromobacterium vaccinii
KEGG pathway cvc01053
Organism: Chromobacterium vaccinii (Prokaryotes > Bacteria > Betaproteobacteria > Chromobacterium)
Genes are placed on KEGG's reference pathway by orthology. The organism may not use every step.
Only part of this genome's gene assignments is listed here.
Class: Metabolism > Metabolism of terpenoids and polyketides

Reactions
Chorismate <=> Isochorismate (R01717, EC 5.4.4.2). Catalysed by isochorismate synthase: BKX93_20575.
Isochorismate => (2S,3S)-2,3-Dihydro-2,3-dihydroxybenzoate. Isochorismate + H2O <=> (2S,3S)-2,3-Dihydro-2,3-dihydroxybenzoate + Pyruvate (R03037, EC 3.3.2.1). Catalysed by bifunctional isochorismate lyase / aryl carrier protein: BKX93_20565.
(2S,3S)-2,3-Dihydro-2,3-dihydroxybenzoate => 2,3-Dihydroxybenzoate. (2S,3S)-2,3-Dihydro-2,3-dihydroxybenzoate + NAD+ <=> 2,3-Dihydroxybenzoate + NADH + H+ (R01505, EC 1.3.1.28). Catalysed by 2,3-dihydro-2,3-dihydroxybenzoate dehydrogenase: BKX93_20560.
2,3-Dihydroxybenzoate => Enterochelin. 6 ATP + 3 2,3-Dihydroxybenzoate + 3 L-Serine <=> Enterochelin + 6 AMP + 6 Diphosphate (R07644, EC 6.3.2.14). Catalysed by bifunctional isochorismate lyase / aryl carrier protein: BKX93_20565; enterobactin synthetase component D / holo-[acyl-carrier protein] synthase: BKX93_03760; 2,3-dihydroxybenzoate---[aryl-carrier protein] ligase: entE (BKX93_20570).
Isochorismate => Salicylate. Isochorismate <=> Salicylate + Pyruvate (R06602, EC 4.2.99.21). Catalysed by isochorismate pyruvate lyase: BKX93_09420.
